UMP biosynthesis via de novo pathway in Bifidobacterium erythrocebi

Class: Pyrimidine metabolism. Proteins placed by automatic annotation (unreviewed entries).

Sub-pathway: (S)-dihydroorotate from bicarbonate
Step 1 of 3: carbamoyl-phosphate synthase (glutamine-hydrolyzing) (EC 6.3.5.5); glutaminase (EC 3.5.1.2). Genes: carA (G1C98_0544, A0A7Y0HUN7)
  hydrogencarbonate + L-glutamine + 2 ATP + H2O = carbamoyl phosphate + L-glutamate + 2 ADP + phosphate + 2 H(+) [RHEA:18633]
  L-glutamine + H2O = L-glutamate + NH4(+) [RHEA:15889]
Step 1 of 3: carbamoyl-phosphate synthase (glutamine-hydrolyzing) (EC 6.3.5.5); carbamoyl-phosphate synthase (ammonia) (EC 6.3.4.16). Genes: carB (G1C98_0545, A0A7Y0HVH0)
  hydrogencarbonate + L-glutamine + 2 ATP + H2O = carbamoyl phosphate + L-glutamate + 2 ADP + phosphate + 2 H(+) [RHEA:18633]
  hydrogencarbonate + NH4(+) + 2 ATP = carbamoyl phosphate + 2 ADP + phosphate + 2 H(+) [RHEA:18029]
Step 2 of 3: aspartate carbamoyltransferase (EC 2.1.3.2). Genes: pyrB (G1C98_0757, A0A7Y0ETB0)
  carbamoyl phosphate + L-aspartate = N-carbamoyl-L-aspartate + phosphate + H(+) [RHEA:20013]

Sub-pathway: UMP from orotate
Step 1 of 2: orotate phosphoribosyltransferase (EC 2.4.2.10). Genes: pyrE (G1C98_0763, A0A7Y0ETA8)
  orotidine 5'-phosphate + diphosphate = orotate + 5-phospho-alpha-D-ribose 1-diphosphate [RHEA:10380]
Step 2 of 2: orotidine-5'-phosphate decarboxylase (EC 4.1.1.23). Genes: G1C98_0546 (A0A7Y0ESW6), pyrF (G1C98_0760, A0A7Y0ETC9)
  orotidine 5'-phosphate + H(+) = UMP + CO2 [RHEA:11596]

Not placed at a step:
Member. Genes: pyrD (G1C98_0762, A0A7Y0EVD1)
  (S)-dihydroorotate + A = orotate + AH2 [RHEA:18073]
